Organism: Mycetocola manganoxydans. Proteins placed by automatic annotation (unreviewed entries).

Sub-pathway: NH(3) and pyruvate from L-alanine
Step 1 of 1: alanine dehydrogenase (EC 1.4.1.1). Genes: ald (D9V29_00150, A0A3L7A2C6)
  L-alanine + NAD(+) + H2O = pyruvate + NH4(+) + NADH + H(+) [RHEA:18405]

Pathway: L-alanine degradation via dehydrogenase pathway (amino-acid degradation) in Mycetocola manganoxydans.
